Peptidoglycan biosynthesis in Oceanivirga miroungae

Class: Cell wall biogenesis. Proteins placed by automatic annotation (unreviewed entries).

Member: D-alanine--D-alanine ligase (EC 6.3.2.4). Genes: ddl (OMES3154_00392, A0A6I8MDD4)
  2 D-alanine + ATP = D-alanyl-D-alanine + ADP + phosphate + H(+) [RHEA:11224]
Member: UDP-N-acetylmuramate dehydrogenase (EC 1.3.1.98). Genes: murB (OMES3154_01222, A0A6I8MF73)
  UDP-N-acetyl-alpha-D-muramate + NADP(+) = UDP-N-acetyl-3-O-(1-carboxyvinyl)-alpha-D-glucosamine + NADPH + H(+) [RHEA:12248]
Member: glutamate racemase (EC 5.1.1.3). Genes: murI (OMES3154_00785, A0A6I8M7P3)
  L-glutamate = D-glutamate [RHEA:12813]
Member: UDP-N-acetylmuramoyl-L-alanine--D-glutamate ligase (EC 6.3.2.9). Genes: murD (OMES3154_01084, A0A6I8MEA1)
  UDP-N-acetyl-alpha-D-muramoyl-L-alanine + D-glutamate + ATP = UDP-N-acetyl-alpha-D-muramoyl-L-alanyl-D-glutamate + ADP + phosphate + H(+) [RHEA:16429]
Member: UDP-N-acetylglucosamine 1-carboxyvinyltransferase (EC 2.5.1.7). Genes: murA (OMES3154_00029, A0A6I8M615)
  phosphoenolpyruvate + UDP-N-acetyl-alpha-D-glucosamine = UDP-N-acetyl-3-O-(1-carboxyvinyl)-alpha-D-glucosamine + phosphate [RHEA:18681]
Member: UDP-N-acetylmuramate--L-alanine ligase (EC 6.3.2.8). Genes: murC (OMES3154_01223, A0A6I8MB03)
  UDP-N-acetyl-alpha-D-muramate + L-alanine + ATP = UDP-N-acetyl-alpha-D-muramoyl-L-alanine + ADP + phosphate + H(+) [RHEA:23372]
Member: UDP-N-acetylmuramoyl-L-alanyl-D-glutamate--2,6-diaminopimelate ligase (EC 6.3.2.13). Genes: murE (OMES3154_00845, A0A6I8M808)
  UDP-N-acetyl-alpha-D-muramoyl-L-alanyl-D-glutamate + meso-2,6-diaminopimelate + ATP = UDP-N-acetyl-alpha-D-muramoyl-L-alanyl-gamma-D-glutamyl-meso-2,6-diaminopimelate + ADP + phosphate + H(+) [RHEA:23676]
Member: UDP-N-acetylmuramoyl-tripeptide--D-alanyl-D-alanine ligase (EC 6.3.2.10). Genes: OMES3154_01086 (A0A6I8ME12)
  D-alanyl-D-alanine + UDP-N-acetyl-alpha-D-muramoyl-L-alanyl-gamma-D-glutamyl-meso-2,6-diaminopimelate + ATP = UDP-N-acetyl-alpha-D-muramoyl-L-alanyl-gamma-D-glutamyl-meso-2,6-diaminopimeloyl-D-alanyl-D-alanine + ADP + phosphate + H(+) [RHEA:28374]
Member: phospho-N-acetylmuramoyl-pentapeptide-transferase (EC 2.7.8.13). Genes: mraY (OMES3154_01085, A0A6I8MFC8)
  UDP-N-acetyl-alpha-D-muramoyl-L-alanyl-gamma-D-glutamyl-meso-2,6-diaminopimeloyl-D-alanyl-D-alanine + di-trans,octa-cis-undecaprenyl phosphate = di-trans,octa-cis-undecaprenyl diphospho-N-acetyl-alpha-D-muramoyl-L-alanyl-D-glutamyl-meso-2,6-diaminopimeloyl-D-alanyl-D-alanine + UMP [RHEA:28386]
Member: undecaprenyldiphospho-muramoylpentapeptide beta-N-acetylglucosaminyltransferase (EC 2.4.1.227). Genes: murG (OMES3154_01224, A0A6I8M8V9)
  di-trans,octa-cis-undecaprenyl diphospho-N-acetyl-alpha-D-muramoyl-L-alanyl-D-glutamyl-meso-2,6-diaminopimeloyl-D-alanyl-D-alanine + UDP-N-acetyl-alpha-D-glucosamine = di-trans,octa-cis-undecaprenyl diphospho-[N-acetyl-alpha-D-glucosaminyl-(1->4)]-N-acetyl-alpha-D-muramoyl-L-alanyl-D-glutamyl-meso-2,6-diaminopimeloyl-D-alanyl-D-alanine + UDP + H(+) [RHEA:31227]
Other members. Genes: OMES3154_01168 (A0A6I8MCA7), murJ (OMES3154_00756, A0A6I8MDE1), OMES3154_01212 (A0A6I8MF65)
